Lipid metabolism > sphingolipid metabolism > complex sphingolipid biosynthesis > glycosylinositol phosphorylceramide (GIPC) biosynthesis > GIPC mannosyltransferase (GMT1)
Spirodela polyrhiza, MapMan bin assignment (MapMan store resource 545)

Identifier: 5.4.3.3.3
Parent bin: Lipid metabolism > sphingolipid metabolism > complex sphingolipid biosynthesis > glycosylinositol phosphorylceramide (GIPC) biosynthesis

Genes assigned to this bin (1):
- spipo23g0004100
